Phosphonate and phosphinate metabolism - Syntrophobacter fumaroxidans
KEGG pathway sfu00440
Organism: Syntrophobacter fumaroxidans (Prokaryotes > Bacteria > Thermodesulfobacteriota > Syntrophobacter)
Projected from a reference pathway through KEGG orthologs, so not all of it need apply to this organism.
Class: Metabolism > Metabolism of other amino acids

## Reactions
Phosphonoacetaldehyde => Acetaldehyde. Phosphonoacetaldehyde + H2O <=> Acetaldehyde + Orthophosphate (R00747, EC 3.11.1.1). Catalysed by phosphonoacetaldehyde hydrolase: Sfum_1731, Sfum_2896.
2-Aminoethylphosphonate => Phosphonoacetaldehyde. 2-Aminoethylphosphonate + Pyruvate <=> Phosphonoacetaldehyde + L-Alanine (R04152, EC 2.6.1.37). Catalysed by 2-aminoethylphosphonate-pyruvate transaminase: Sfum_2895.
